MapMan bin: Lipid metabolism > phytosterol biosynthesis
Species: Helianthus annuus
Database: MapMan bin assignment (PLAZA 5.0)
Identifier: 5.5
Parent bin: Lipid metabolism
Child terms with annotated genes: Lipid metabolism > phytosterol biosynthesis > plant sterol pathway (17); Lipid metabolism > phytosterol biosynthesis > phytosterol C4-demethylation complex (15); Lipid metabolism > phytosterol biosynthesis > phytosterol glycosylation (3); Lipid metabolism > phytosterol biosynthesis > phytosterol esterification (12); Lipid metabolism > phytosterol biosynthesis > phytosterol homeostasis (1)

Lipid metabolism > phytosterol biosynthesis > plant sterol pathway (17):
- HanXRQChr01g0028571
- HanXRQChr02g0052331
- HanXRQChr04g0118611
- HanXRQChr04g0124971
- HanXRQChr07g0194571
- HanXRQChr09g0273061
- HanXRQChr10g0311191
- HanXRQChr12g0359701
- HanXRQChr13g0388101
- HanXRQChr14g0438511
- HanXRQChr15g0477891
- HanXRQChr15g0480071
- HanXRQChr15g0483641
- HanXRQChr16g0524821
- HanXRQChr17g0540371
- HanXRQChr17g0544161
- HanXRQChr17g0563031

Lipid metabolism > phytosterol biosynthesis > phytosterol C4-demethylation complex (15):
HanXRQChr10g0293651, HanXRQChr02g0054131, HanXRQChr06g0164751, HanXRQChr02g0042821, HanXRQChr06g0164711, HanXRQChr01g0010671, HanXRQChr02g0054121, HanXRQChr06g0164671, HanXRQChr02g0046911, HanXRQChr08g0237411, HanXRQChr07g0188381, HanXRQChr13g0398061, HanXRQChr13g0419901, HanXRQChr14g0433391, HanXRQChr06g0164691

Lipid metabolism > phytosterol biosynthesis > phytosterol glycosylation (3):
- HanXRQChr01g0014721
- HanXRQChr05g0156921
- HanXRQChr10g0279941

Lipid metabolism > phytosterol biosynthesis > phytosterol esterification (12):
HanXRQChr04g0111301, HanXRQChr05g0159621, HanXRQChr05g0159631, HanXRQChr05g0159641, HanXRQChr05g0159651, HanXRQChr05g0159661, HanXRQChr05g0159671, HanXRQChr05g0159681, HanXRQChr12g0359521, HanXRQChr15g0470121, HanXRQChr16g0516621, HanXRQChr16g0516631

Lipid metabolism > phytosterol biosynthesis > phytosterol homeostasis (1):
HanXRQChr15g0469061
